Glycerol degradation via glycerol kinase pathway in Amycolatopsis orientalis

Class: Polyol metabolism. Proteins placed by automatic annotation (unreviewed entries).

Sub-pathway: sn-glycerol 3-phosphate from glycerol
Step 1 of 1: glycerol kinase (EC 2.7.1.30). Genes: glpK (SD37_24055, A0A193C1K4), glpK (SD37_24070, A0A193C1X6), glpK (SD37_36640, A0A193C7K0)
  glycerol + ATP = sn-glycerol 3-phosphate + ADP + H(+) [RHEA:21644]
